Organism: Mus musculus
Source: Rat Genome Database disease ontology annotations
Evidence codes: ISO sequence orthology

Genes annotated directly (2):
- Cyb5r3 (cytochrome b5 reductase 3): ISO from ClinVar PMID:11159544
- Cyb5a (cytochrome b5 type A (microsomal)): ISO PMID:18343696; ISO PMID:7451647

Disease: Congenital Methemoglobinemia
Identifier: DOID:9005309
Synonyms: hereditary methemoglobinemia
Parent terms: is a methemoglobinemia
